# Chromatin organisation > post-translational histone modification > histone methylation > lysine methylation > class-I histone methyltransferase activities > PRC2 histone methylation complex > VRN/FIS/EMF core subcomplexes > component MSI1

Organism: Chenopodium quinoa
Source: MapMan bin assignment (MapMan store resource 546)

Genes assigned to this bin (2):
- aur62020617-ra
- aur62009045-ra

Identifier: 12.3.1.1.2.1.1.1
Parent bin: Chromatin organisation > post-translational histone modification > histone methylation > lysine methylation > class-I histone methyltransferase activities > PRC2 histone methylation complex > VRN/FIS/EMF core subcomplexes
